Organism: Brevibacterium yomogidense. Proteins placed by automatic annotation (unreviewed entries).

Sub-pathway: S-adenosyl-L-methionine from L-methionine
Step 1 of 1: methionine adenosyltransferase (EC 2.5.1.6). Genes: metK (FM105_08640, A0A1X6XGL6)
  L-methionine + ATP + H2O = S-adenosyl-L-methionine + phosphate + diphosphate [RHEA:21080]

Pathway: S-adenosyl-L-methionine biosynthesis (amino-acid biosynthesis) in Brevibacterium yomogidense.
